Organism: Zestomonas carbonaria. Proteins placed by automatic annotation (unreviewed entries).

Sub-pathway: D-ribose 5-phosphate from D-ribulose 5-phosphate (non-oxidative stage)
Step 1 of 1: ribose-5-phosphate isomerase (EC 5.3.1.6). Genes: rpiA (PSEWESI4_00344, A0A7U7EL03)
  aldehydo-D-ribose 5-phosphate = D-ribulose 5-phosphate [RHEA:14657]

Sub-pathway: D-glyceraldehyde 3-phosphate and beta-D-fructose 6-phosphate from D-ribose 5-phosphate and D-xylulose 5-phosphate (non-oxidative stage)
Step 2 of 3: transaldolase (EC 2.2.1.2). Genes: tal (PSEWESI4_04604, A0A7U7ETL9)
  D-sedoheptulose 7-phosphate + D-glyceraldehyde 3-phosphate = D-erythrose 4-phosphate + beta-D-fructose 6-phosphate [RHEA:17053]

Sub-pathway: D-ribulose 5-phosphate from D-glucose 6-phosphate (oxidative stage)
Step 1 of 3: glucose-6-phosphate dehydrogenase (NADP(+)) (EC 1.1.1.49); glucose-6-phosphate dehydrogenase [NAD(P)(+)] (EC 1.1.1.363). Genes: zwf (PSEWESI4_01442, A0A7U7I8I7)
  D-glucose 6-phosphate + NADP(+) = 6-phospho-D-glucono-1,5-lactone + NADPH + H(+) [RHEA:15841]

Pathway: pentose phosphate pathway (carbohydrate degradation) in Zestomonas carbonaria.
